Phenylpropanoid biosynthesis - Taurulus bubalis (long-spined sea-scorpion)
KEGG pathway tbu00940
Organism: Taurulus bubalis (long-spined sea-scorpion)
Genes are placed on KEGG's reference pathway by orthology. The organism may not use every step.
Only part of this genome's gene assignments is listed here.
Class: Metabolism > Biosynthesis of other secondary metabolites

Phenylpropanoids are a group of plant secondary metabolites derived from phenylalanine and having a wide variety of functions both as structural and signaling molecules. Phenylalanine is first converted to cinnamic acid by deamination. It is followed by hydroxylation and frequent methylation to generate coumaric acid and other acids with a phenylpropane (C6-C3) unit. Reduction of the CoA-activated carboxyl groups of these acids results in the corresponding aldehydes and alcohols. The alcohols are called monolignols, the starting compounds for biosynthesis of lignin.

Reactions:
Coniferyl alcohol <=> Guaiacyl lignin (R02596, EC 1.11.1.7). Catalysed by peroxiredoxin 6: prdx6 (306739237), LOC306749230 (306749230).
Sinapyl alcohol <=> Syringyl lignin (R03919, EC 1.11.1.7). Catalysed by peroxiredoxin 6: prdx6, LOC306749230.
5-Hydroxyconiferyl alcohol <=> 5-Hydroxy-guaiacyl lignin (R07443, EC 1.11.1.7). Catalysed by peroxiredoxin 6: prdx6, LOC306749230.
4-Coumaryl alcohol <=> p-Hydroxyphenyl lignin (R04007, EC 1.11.1.7). Catalysed by peroxiredoxin 6: prdx6, LOC306749230.
